Protein lipoylation via endogenous pathway in Komagataeibacter europaeus

Class: Protein modification. Proteins placed by automatic annotation (unreviewed entries).

Sub-pathway: protein N(6)-(lipoyl)lysine from octanoyl-[acyl-carrier-protein]
Step 1 of 2: lipoyl(octanoyl) transferase (EC 2.3.1.181). Genes: lipB (KOEU_06150, A0A0M0EKZ5)
  octanoyl-[ACP] + L-lysyl-[protein] = N(6)-octanoyl-L-lysyl-[protein] + holo-[ACP] + H(+) [RHEA:17665]
Step 2 of 2: lipoyl synthase (EC 2.8.1.8). Genes: lipA (KOEU_25950, A0A0M0EF73)
  [[Fe-S] cluster scaffold protein carrying a second [4Fe-4S](2+) cluster] + N(6)-octanoyl-L-lysyl-[protein] + 2 oxidized [2Fe-2S]-[ferredoxin] + 2 S-adenosyl-L-methionine + 4 H(+) = [[Fe-S] cluster scaffold protein] + N(6)-[(R)-dihydrolipoyl]-L-lysyl-[protein] + 4 Fe(3+) + 2 hydrogen sulfide + 2 5'-deoxyadenosine + 2 L-methionine + 2 reduced [2Fe-2S]-[ferredoxin] [RHEA:16585]
